# Teichoic acid biosynthesis - Kutzneria albida
KEGG pathway kal00552
Organism: Kutzneria albida (Prokaryotes > Bacteria > Actinomycetota > Kutzneria)
Genes are placed on KEGG's reference pathway by orthology. The organism may not use every step.
Class: Metabolism > Glycan biosynthesis and metabolism

## Reactions
  di-trans,poly-cis-Undecaprenyl diphosphate => di-trans,poly-cis-Undecaprenyl phosphate. di-trans,poly-cis-Undecaprenyl diphosphate + H2O <=> di-trans,poly-cis-Undecaprenyl phosphate + Orthophosphate (R05627, EC 3.6.1.27). Catalysed by undecaprenyl-diphosphatase: KALB_7006.
  UDP-N-acetyl-D-glucosamine + di-trans,poly-cis-Undecaprenyl phosphate => N-Acetyl-alpha-D-glucosaminyl-diphospho-ditrans,octacis-undecaprenol. UDP-N-acetyl-D-glucosamine + di-trans,poly-cis-Undecaprenyl phosphate <=> N-Acetyl-alpha-D-glucosaminyl-diphospho-ditrans,octacis-undecaprenol + UMP (R12859, EC 2.7.8.33). Catalysed by UDP-GlcNAc:undecaprenyl-phosphate/decaprenyl-phosphate GlcNAc-1-phosphate transferase: KALB_7615.
  UDP-D-glucose + 1,2-Diacyl-sn-glycerol => beta-Glc-DAG. UDP-D-glucose + 1,2-Diacyl-sn-glycerol <=> UDP + beta-Glc-DAG (R12898, EC 2.4.1.315). Catalysed by processive 1,2-diacylglycerol beta-glucosyltransferase: KALB_8477.
  UDP-D-glucose + beta-Glc-DAG => Glc2-DAG. UDP-D-glucose + beta-Glc-DAG <=> UDP + Glc2-DAG (R12899, EC 2.4.1.315). Catalysed by processive 1,2-diacylglycerol beta-glucosyltransferase: KALB_8477.
